EMBL GEMs Phormidium tenue NIES 30: genome-scale metabolic model of Phormidium tenue NIES 30
Built automatically with CarveMe from the RefSeq genome (Machado et al. 2018, PMID 30192979).

The model has 1362 reactions, 1025 metabolites and 756 genes. Metabolites by compartment: cytosol 757, periplasm 162, extracellular space 106.
The model file names no subsystems; reactions are grouped by the subsystem or pathway that their identifiers have in BiGG, VMH, KEGG or MetaCyc, so a group may be only a fragment of its pathway.

Subsystems (reactions, genes):
- Cofactor and Prosthetic Group Biosynthesis: 118, 104
- Glycerophospholipid metabolism: 115, 17
- Exchange and demand reactions: 109, 0
- Transport, Inner Membrane: 107, 59
- Cell Envelope Biosynthesis: 97, 41
- Nucleotide Salvage Pathway: 79, 64
- Alternate Carbon Metabolism: 68, 56
- Transport: 53, 43
- Membrane Lipid Metabolism: 43, 14
- Transport, Outer Membrane Porin: 42, 2
- Inorganic Ion Transport and Metabolism: 39, 37
- Arginine and proline metabolism: 32, 31
- Murein Recycling: 29, 15
- Glycolysis / Gluconeogenesis: 25, 38
- Transport, extracellular: 23, 12
- Purine and Pyrimidine Biosynthesis: 23, 25
- Valine, leucine, and isoleucine metabolism: 20, 16
- Tyrosine, Tryptophan, and Phenylalanine Metabolism: 18, 27
- Reactions with no subsystem: 14, 13
- Pentose phosphate pathway: 12, 12
- Carbohydrates and related molecules: 11, 6
- Cysteine Metabolism: 11, 16
- Murein Biosynthesis: 11, 3
- Transport, Outer Membrane: 10, 4
- Methionine Metabolism: 10, 9
- Nitrogen metabolism: 10, 7
- Threonine and Lysine Metabolism: 10, 13
- Histidine metabolism: 10, 11
- Oxidative Phosphorylation: 10, 14
- Folate Metabolism: 10, 11
- Glycine and Serine Metabolism: 9, 6
- Pyruvate metabolism: 7, 8
- Citric Acid Cycle: 7, 6
- Phosphate and sulfur: 7, 1
- Vitamins and Cofactor Biosynthesis: 6, 4
- Aromatic Compounds Degradation, B Ketoadipate pathway: 5, 2
- Galactose metabolism: 5, 2
- Alanine and Aspartate Metabolism: 5, 10
- Methylglyoxal Metabolism: 5, 7
- Valine, leucine and isoleucine degradation: 5, 2
- Central Metabolism: 5, 8
- Amino acids and related molecules: 5, 3
- PHAs Metabolism: 4, 1
- 4 hydroxyphenylacetate catabolism: 4, 2
- Lipids: 4, 3
- Fatty Acid Metabolism: 4, 0
- Glyoxylate and dicarboxylate metabolism: 4, 6
- Glutamate metabolism: 4, 8
- Anaplerotic Reactions: 4, 4
- Lipopolysaccharide Biosynthesis / Recycling: 4, 0
- Riboflavin metabolism: 3, 4
- Lysine biosynthesis: 3, 1
- Membrane bioenergetics: 3, 2
- Pyrimidine metabolism: 3, 3
- Terpenoid backbone biosynthesis: 3, 2
- Glutathione metabolism: 3, 3
- Glycine, serine, alanine, and threonine metabolism: 3, 3
- Tyrosine metabolism: 2, 1
- Fatty Acid Degradation: 2, 2
- Thiamine metabolism: 2, 2
- Redox Metabolism: 2, 2
- cyanophycin metabolism: 2, 2
- Glycerolipid metabolism: 2, 2
- Folate biosynthesis: 2, 1
- Pyrimidine catabolism: 2, 1
- Polyprenyl Metabolism: 2, 1
- Fructose and mannose metabolism: 2, 3
- Glyoxylate Metabolism: 2, 4
- Purine metabolism: 2, 2
- Biomass and maintenance functions: 2, 4
- Amino Acid Metabolism: 2, 3
- Gluconeogenesis: 2, 2
- Respiration: 2, 2
- Pyruvate Met: 1, 1
- IMP Biosynthesis: 1, 2
- Urea cycle/amino group metabolism: 1, 1
- Coenzymes and prosthetic groups: 1, 1
- Cellulose Metabolism: 1, 0
- Nucleotide Metabolism: 1, 1
- Putative Transporters: 1, 0
- Secondary transporters: 1, 0
- Sulfur metabolism: 1, 1
- Membrane Metabolism: 1, 0
- Other Amino Acid Metabolism: 1, 0
- Butanoate metabolism: 1, 3
- Starch and sucrose metabolism: 1, 1
- Photosynthesis: 1, 2
- Inositol phosphate metabolism: 1, 2
- 1 2 Propanediol Catabolism: 1, 1
- Inositol Metabolism: 1, 1
- Propanoate metabolism: 1, 1
- NAD Metabolism: 1, 1
- Nicotinate and nicotinamide metabolism: 1, 1
- Nitrite metabolism: 1, 1
- Photorespiration/Glyoxylate Degredation: 1, 0
- Aromatic Acid Breakdown: 1, 1
- TCA cycle: 1, 2
- Calvin cycle/Pentose phosphate pathway: 1, 1
- Vitamin B6 metabolism: 1, 2
- Alternate Carbon source: 1, 0
- Carbon fixation: 1, 2
- Pentose and glucuronate interconversions: 1, 0
- Nucleotides: 1, 1
- Sulfur Cysteine and methionine metabolism: 1, 1
- Lipopolysaccharide biosynthesis: 1, 1
- Cofactor and Prosthetic Group Metabolism: 1, 2
- Tryptophan metabolism: 1, 2
- Aminosugar metabolism: 1, 2
- UREA CYCLE: 1, 7
- Nucleotides and nucleic acids: 1, 2

Biomass reaction Biomass reaction: 0.000215957 10-Formyltetrahydrofolate + 0.497466 L-Alanine + 0.000215957 S-Adenosyl-L-methionine + 0.286451 L-Arginine + 0.233442 L-Asparagine + 0.233442 L-Aspartate + 52.4155 ATP + 0.00504062 Calcium + 0.00504062 Chloride + 0.000557809 Coenzyme A + 9.68419e-05 Co2+ + 0.129292 CTP + 0.000686609 Cu2+ + 0.0886878 L-Cysteine + 0.0253397 DATP + 0.0261638 DCTP + 0.0261638 DGTP + 0.0253397 DTTP + 0.000215957 Flavin adenine dinucleotide oxidized + 0.00650293 Fe2+ + 0.00756142 Fe3+ + 0.254849 L-Glutamine + 0.254849 L-Glutamate + 0.59329 Glycine + 0.208303 GTP + 47.0666 H2O + 0.0917461 L-Histidine + 0.281354 L-Isoleucine + 0.189029 Potassium + 0.436303 L-Leucine + 0.332324 L-Lysine + 0.148832 L-Methionine + 0.00840103 Magnesium + 0.000215957 5,10-Methylenetetrahydrofolate + 0.000669178 Mn2+ + 9.68419e-05 Menaquinol 8 + 0.00177318 Nicotinamide adenine dinucleotide + 0.000432883 Nicotinamide adenine dinucleotide phosphate + 0.179414 L-Phenylalanine + 0.214074 L-Proline + 0.000215957 Pyridoxal 5'-phosphate + 0.000215957 Riboflavin + 0.208977 L-Serine + 0.004201 Sulfate + 0.000215957 5,6,7,8-Tetrahydrofolate + 0.000215957 Thiamine diphosphate + 0.245675 L-Threonine + 0.0550478 L-Tryptophan + 0.133541 L-Tyrosine + 0.0968419 Undecaprenyl-diphospho-N-acetylmuramoyl-(N-acetylglucosamine)-L-ala-D-glu-meso-2,6-diaminopimeloyl-D-ala-D-ala + 0.139553 UTP + 0.409798 L-Valine + 0.000330231 Zinc => 52.2462 ADP + 52.2462 H+ + 52.242 Phosphate + 0.749462 Diphosphate